A KEGG organism pathway
Organism: Clavibacter sepedonicus (Prokaryotes > Bacteria > Actinomycetota > Clavibacter)
Projected from a reference pathway through KEGG orthologs, so not all of it need apply to this organism.

## Reaction sequence 1 (genes listed for only part of it)
Step 1: Pyruvate => (R)-2-Methylmalate. Reaction R07399. No gene is listed for this step.
Step 2: (R)-2-Methylmalate <=> 2-Methylmaleate. (R)-2-Methylmalate <=> 2-Methylmaleate + H2O (R03896, EC 4.2.1.35). Catalysed by 3-isopropylmalate/(R)-2-methylmalate dehydratase large subunit: leuC (CMS2052); 3-isopropylmalate/(R)-2-methylmalate dehydratase small subunit: leuD (CMS2051).
Step 3: 2-Methylmaleate <=> D-erythro-3-Methylmalate. 2-Methylmaleate + H2O <=> D-erythro-3-Methylmalate (R03898, EC 4.2.1.35). Catalysed by 3-isopropylmalate/(R)-2-methylmalate dehydratase large subunit: leuC; 3-isopropylmalate/(R)-2-methylmalate dehydratase small subunit: leuD.
Step 4: D-erythro-3-Methylmalate <=> 2-Oxobutanoate. 2-Oxobutanoate + CO2 + NADH + H+ <=> D-erythro-3-Methylmalate + NAD+ (R00994, EC 1.1.1.85). Catalysed by 3-isopropylmalate dehydrogenase: leuB (CMS1424).

## Further reactions
  Pyruvate => (S)-2-Acetolactate. (S)-2-Acetolactate + CO2 <=> 2 Pyruvate (R00226, EC 2.2.1.6). Catalysed by acetolactate synthase I/II/III large subunit: ilvB (CMS1414); acetolactate synthase I/III small subunit: ilvH (CMS1415).
  Itaconate <=> Itaconyl-CoA. ATP + Itaconate + CoA <=> ADP + Orthophosphate + Itaconyl-CoA (R02404, EC 6.2.1.5). Catalysed by succinyl-CoA synthetase alpha subunit: sucD (CMS2595); succinyl-CoA synthetase beta subunit: sucC (CMS2596).

This pathway is C5-Branched dibasic acid metabolism - Clavibacter sepedonicus.
KEGG pathway cms00660
Class: Metabolism > Carbohydrate metabolism
